# Porphyrin metabolism - Croceibacter atlanticus
KEGG pathway cat00860
Organism: Croceibacter atlanticus (Prokaryotes > Bacteria > Bacteroidota > Croceibacter)
Derived from the reference map by orthology, which does not show that the pathway is active here.
Class: Metabolism > Metabolism of cofactors and vitamins

Heme biosynthesis, plants and bacteria, glutamate => heme (module M00121, complete in this genome):
Step 1: L-Glutamate => L-Glutamyl-tRNA(Glu). tRNA(Glu) + L-Glutamate + ATP <=> L-Glutamyl-tRNA(Glu) + Diphosphate + AMP (R05578, EC 6.1.1.17). Catalysed by glutamyl-tRNA synthetase: CA2559_03370.
Step 2: L-Glutamyl-tRNA(Glu) => (S)-4-Amino-5-oxopentanoate. L-Glutamyl-tRNA(Glu) + NADPH + H+ <=> (S)-4-Amino-5-oxopentanoate + tRNA(Glu) + NADP+ (R04109, EC 1.2.1.70). Catalysed by glutamyl-tRNA reductase: CA2559_03645.
Step 3: (S)-4-Amino-5-oxopentanoate => 5-Aminolevulinate. 5-Aminolevulinate <=> (S)-4-Amino-5-oxopentanoate (R02272, EC 5.4.3.8). Catalysed by glutamate-1-semialdehyde 2,1-aminomutase: CA2559_00650.
Step 4: 5-Aminolevulinate => Porphobilinogen. 2 5-Aminolevulinate <=> Porphobilinogen + 2 H2O (R00036, EC 4.2.1.24). Catalysed by porphobilinogen synthase: CA2559_03605.
Step 5: Porphobilinogen => Hydroxymethylbilane. 4 Porphobilinogen + H2O <=> Hydroxymethylbilane + 4 Ammonia (R00084, EC 2.5.1.61). Catalysed by hydroxymethylbilane synthase: CA2559_03640.
Step 6: Hydroxymethylbilane => Uroporphyrinogen III. Hydroxymethylbilane <=> Uroporphyrinogen III + H2O (R03165, EC 4.2.1.75). Catalysed by uroporphyrinogen-III synthase: CA2559_01650, CA2559_03635.
Step 7: Uroporphyrinogen III => Coproporphyrinogen III. Uroporphyrinogen III <=> Coproporphyrinogen III + 4 CO2 (R03197, EC 4.1.1.37). Catalysed by uroporphyrinogen decarboxylase: CA2559_03630.
Step 8: Coproporphyrinogen III => Protoporphyrinogen IX. Coproporphyrinogen III + Oxygen <=> Protoporphyrinogen IX + 2 CO2 + 2 H2O (R03220, EC 1.3.3.3). Catalysed by coproporphyrinogen III oxidase: CA2559_03615.
Step 9: Protoporphyrinogen IX => Protoporphyrin. Protoporphyrinogen IX + 3 Acceptor <=> Protoporphyrin + 3 Reduced acceptor (R12605, EC 1.3.99.-). Catalysed by protoporphyrinogen IX oxidase: CA2559_03675.
Step 10: Protoporphyrin => Heme. Protoporphyrin + Fe2+ <=> Heme + 2 H+ (R00310, EC 4.98.1.1). Catalysed by protoporphyrin/coproporphyrin ferrochelatase: CA2559_03660.

Further reactions:
- Cob(II)yrinate a,c diamide => Adenosyl cobyrinate a,c diamide. 2 ATP + 2 Cob(II)yrinate a,c diamide + [Reduced NADPH---hemoprotein reductase] <=> 2 Triphosphate + 2 Adenosyl cobyrinate a,c diamide + [Oxidized NADPH---hemoprotein reductase] (R12184, EC 2.5.1.17). Catalysed by cob(I)alamin adenosyltransferase: CA2559_09091.
- Coproporphyrin III => Fe-coproporphyrin III. Fe-coproporphyrin III + 2 H+ <=> Coproporphyrin III + Fe2+ (R11329, EC 4.99.1.9). Catalysed by protoporphyrin/coproporphyrin ferrochelatase: CA2559_03660.
- Cob(I)yrinate a,c diamide => Adenosyl cobyrinate a,c diamide. Cob(I)yrinate a,c diamide + ATP <=> Adenosyl cobyrinate a,c diamide + Triphosphate (R05220, EC 2.5.1.17). Catalysed by cob(I)alamin adenosyltransferase: CA2559_09091.
- Uroporphyrinogen I => Coproporphyrinogen I. Uroporphyrinogen I <=> Coproporphyrinogen I + 4 CO2 (R04972, EC 4.1.1.37). Catalysed by uroporphyrinogen decarboxylase: CA2559_03630.
- Protoporphyrin => Magnesium protoporphyrin. ATP + Protoporphyrin + Magnesium cation + H2O <=> ADP + Orthophosphate + Magnesium protoporphyrin + 2 H+ (R03877, EC 6.6.1.1). Catalysed by magnesium chelatase subunit I: CA2559_08801.
- Heme => Heme O. Heme + H2O + trans,trans-Farnesyl diphosphate <=> Heme O + Diphosphate (R07411, EC 2.5.1.141). Catalysed by heme o synthase: CA2559_01175.
- Heme O => Heme A. Heme O + H2O + 2 Acceptor <=> Heme A + 2 Reduced acceptor (R07412, EC 1.17.99.9). Catalysed by heme a synthase: CA2559_06105.
- Cob(I)alamin => Cobamide coenzyme. ATP + Cob(I)alamin <=> Triphosphate + Cobamide coenzyme (R01492, EC 2.5.1.17). Catalysed by cob(I)alamin adenosyltransferase: CA2559_09091.
- Cobinamide => Adenosyl cobinamide. ATP + Cobinamide <=> Triphosphate + Adenosyl cobinamide (R07268, EC 2.5.1.17). Catalysed by cob(I)alamin adenosyltransferase: CA2559_09091.

Modules complete in this genome:
- Heme biosynthesis, plants and bacteria, glutamate => heme (M00121)
